Sec pathway in Microbulbifer agarilyticus GP101

Genome GCF_001999945.1 (Gammaproteobacteria); 8 of 9 orthologous groups present.

- SecA, Preprotein translocase subunit SecA (COG0653): Mag101_RS13150 (WP_077405863.1, 923 aa)
- SecB, Preprotein translocase subunit SecB (COG1952): Mag101_RS16345 (WP_077407468.1, 167 aa)
- SecE, Preprotein translocase subunit SecE (COG0690): Mag101_RS14880 (WP_010130322.1, 122 aa)
- SecG, Protein translocase subunit SecG (COG1314): Mag101_RS03820 (WP_077401045.1, 142 aa)
- SecY, Preprotein translocase subunit SecY (COG0201): Mag101_RS14685 (WP_077406642.1, 448 aa)
- Srp, Signal recognition particle GTPase Srp/Ffh (COG0541): Mag101_RS10705 (WP_077404592.1, 474 aa)
- FtsY, Signal recognition particle GTPase FtsY (COG0552): Mag101_RS17095 (WP_077407724.1, 443 aa)
- YidC, Membrane protein insertase Oxa1/YidC/SpoIIIJ (COG0706): Mag101_RS17690 (WP_077407925.1, 551 aa)
Not found in this genome: Oxa1 (COG1422)
